ornithine carbamoyltransferase deficiency pathway
Mus musculus, Rat Genome Database Pathway Ontology annotations

An inherited disorder resulting from alteration in the urea cycle metabolic pathway.

Identifier: PW:0001806
Synonyms: deficiency of citrulline phosphorylase pathway; ornithine carbamoyltransferase deficiency disease pathway
Parent terms: is a inborn error of amino acid metabolism pathway
Evidence codes: ISO sequence orthology

Genes annotated directly: ISO from SMPDB (13):
- Slc1a5 (solute carrier family 1 (neutral amino acid transporter), member 5)
- Ass1 (argininosuccinate synthetase 1)
- Glud1 (glutamate dehydrogenase 1)
- Gpt (glutamic pyruvic transaminase, soluble)
- Cps1 (carbamoyl-phosphate synthetase 1)
- Otc (ornithine transcarbamylase)
- Slc25a15 (solute carrier family 25 (mitochondrial carrier ornithine transporter), member 15)
- Gls2 (glutaminase 2 (liver, mitochondrial))
- Got2 (glutamatic-oxaloacetic transaminase 2, mitochondrial)
- Arg1 (arginase, liver)
- Slc1a4 (solute carrier family 1 (glutamate/neutral amino acid transporter), member 4)
- Asl (argininosuccinate lyase)
- Slc25a12 (solute carrier family 25 (mitochondrial carrier, Aralar), member 12)
